Organism: Vanilla planifolia
Source: MapMan bin assignment (PLAZA 5.0)

Genes assigned to this bin (2):
- HPP92_012007
- HPP92_012012

MapMan bin: Nutrient uptake > metal homeostasis > iron > long-distance iron transport > ferric cation chelator protein (FPN)
Identifier: 25.4.2.5.2
Parent bin: Nutrient uptake > metal homeostasis > iron > long-distance iron transport
